Peptidoglycan biosynthesis in Sphingomonas populi

Class: Cell wall biogenesis. Proteins placed by automatic annotation (unreviewed entries).

Member: D-alanine--D-alanine ligase (EC 6.3.2.4). Genes: ddl (EWE75_10370, A0A4Q6Y407)
  2 D-alanine + ATP = D-alanyl-D-alanine + ADP + phosphate + H(+) [RHEA:11224]
Member: UDP-N-acetylmuramate dehydrogenase (EC 1.3.1.98). Genes: murB (EWE75_10365, A0A4Q6Y5C7)
  UDP-N-acetyl-alpha-D-muramate + NADP(+) = UDP-N-acetyl-3-O-(1-carboxyvinyl)-alpha-D-glucosamine + NADPH + H(+) [RHEA:12248]
Member: glutamate racemase (EC 5.1.1.3). Genes: murI (EWE75_18540, A0A4Q6Y169)
  L-glutamate = D-glutamate [RHEA:12813]
Member: UDP-N-acetylmuramoyl-L-alanine--D-glutamate ligase (EC 6.3.2.9). Genes: murD (EWE75_10345, A0A4Q6XX68)
  UDP-N-acetyl-alpha-D-muramoyl-L-alanine + D-glutamate + ATP = UDP-N-acetyl-alpha-D-muramoyl-L-alanyl-D-glutamate + ADP + phosphate + H(+) [RHEA:16429]
Member: UDP-N-acetylglucosamine 1-carboxyvinyltransferase (EC 2.5.1.7). Genes: murA (EWE75_16705, A0A4Q6XSS2)
  phosphoenolpyruvate + UDP-N-acetyl-alpha-D-glucosamine = UDP-N-acetyl-3-O-(1-carboxyvinyl)-alpha-D-glucosamine + phosphate [RHEA:18681]
Member: UDP-N-acetylmuramate--L-alanine ligase (EC 6.3.2.8). Genes: murC (EWE75_10360, A0A4Q6XV97)
  UDP-N-acetyl-alpha-D-muramate + L-alanine + ATP = UDP-N-acetyl-alpha-D-muramoyl-L-alanine + ADP + phosphate + H(+) [RHEA:23372]
Member: UDP-N-acetylmuramoyl-L-alanyl-D-glutamate--2,6-diaminopimelate ligase (EC 6.3.2.13). Genes: murE (EWE75_10330, A0A4V2DDD0)
  UDP-N-acetyl-alpha-D-muramoyl-L-alanyl-D-glutamate + meso-2,6-diaminopimelate + ATP = UDP-N-acetyl-alpha-D-muramoyl-L-alanyl-gamma-D-glutamyl-meso-2,6-diaminopimelate + ADP + phosphate + H(+) [RHEA:23676]
Member: peptidoglycan glycosyltransferase (EC 2.4.99.28). Genes: EWE75_06530 (A0A4Q6XXZ6), EWE75_06015 (A0A4Q6XZQ3), rodA (EWE75_02605, A0A4Q6Y016), EWE75_11710 (A0A4Q6Y1X5), pbpC (EWE75_06750, A0A4Q6Y4W1), mtgA (EWE75_00380, A0A4V2DDX8)
  [GlcNAc-(1->4)-Mur2Ac(oyl-L-Ala-gamma-D-Glu-L-Lys-D-Ala-D-Ala)](n)-di-trans,octa-cis-undecaprenyl diphosphate + beta-D-GlcNAc-(1->4)-Mur2Ac(oyl-L-Ala-gamma-D-Glu-L-Lys-D-Ala-D-Ala)-di-trans,octa-cis-undecaprenyl diphosphate = [GlcNAc-(1->4)-Mur2Ac(oyl-L-Ala-gamma-D-Glu-L-Lys-D-Ala-D-Ala)](n+1)-di-trans,octa-cis-undecaprenyl diphosphate + di-trans,octa-cis-undecaprenyl diphosphate + H(+) [RHEA:23708]
Member: UDP-N-acetylmuramoyl-tripeptide--D-alanyl-D-alanine ligase (EC 6.3.2.10). Genes: murF (EWE75_10335, A0A4Q6Y550)
  D-alanyl-D-alanine + UDP-N-acetyl-alpha-D-muramoyl-L-alanyl-gamma-D-glutamyl-meso-2,6-diaminopimelate + ATP = UDP-N-acetyl-alpha-D-muramoyl-L-alanyl-gamma-D-glutamyl-meso-2,6-diaminopimeloyl-D-alanyl-D-alanine + ADP + phosphate + H(+) [RHEA:28374]
Member: phospho-N-acetylmuramoyl-pentapeptide-transferase (EC 2.7.8.13). Genes: mraY (EWE75_10340, A0A4Q6XW11)
  UDP-N-acetyl-alpha-D-muramoyl-L-alanyl-gamma-D-glutamyl-meso-2,6-diaminopimeloyl-D-alanyl-D-alanine + di-trans,octa-cis-undecaprenyl phosphate = di-trans,octa-cis-undecaprenyl diphospho-N-acetyl-alpha-D-muramoyl-L-alanyl-D-glutamyl-meso-2,6-diaminopimeloyl-D-alanyl-D-alanine + UMP [RHEA:28386]
Member: undecaprenyldiphospho-muramoylpentapeptide beta-N-acetylglucosaminyltransferase (EC 2.4.1.227). Genes: murG (EWE75_10355, A0A4Q6Y2U2)
  di-trans,octa-cis-undecaprenyl diphospho-N-acetyl-alpha-D-muramoyl-L-alanyl-D-glutamyl-meso-2,6-diaminopimeloyl-D-alanyl-D-alanine + UDP-N-acetyl-alpha-D-glucosamine = di-trans,octa-cis-undecaprenyl diphospho-[N-acetyl-alpha-D-glucosaminyl-(1->4)]-N-acetyl-alpha-D-muramoyl-L-alanyl-D-glutamyl-meso-2,6-diaminopimeloyl-D-alanyl-D-alanine + UDP + H(+) [RHEA:31227]
Other members. Genes: EWE75_21810 (A0A4Q6XW61), murJ (EWE75_03680, A0A4Q6XZ40), EWE75_00545 (A0A4Q6Y0N7), EWE75_08440 (A0A4Q6Y3M7), EWE75_00540 (A0A4Q6Y9R1), EWE75_02785 (A0A4V2DDR8)
